Heme O biosynthesis in Posidoniimonas corsicana

Class: Porphyrin-containing compound metabolism. Proteins placed by automatic annotation (unreviewed entries).

Sub-pathway: heme O from protoheme
Step 1 of 1: heme o synthase (EC 2.5.1.141). Genes: ctaB2 (KOR34_34040, A0A5C5V769)
  heme b + (2E,6E)-farnesyl diphosphate + H2O = Fe(II)-heme o + diphosphate [RHEA:28070]
